Organism: Streptomyces hundungensis. Proteins placed by automatic annotation (unreviewed entries).

Sub-pathway: NH(3) and pyruvate from L-alanine
Step 1 of 1: alanine dehydrogenase (EC 1.4.1.1). Genes: ald_2 (DWB77_05956, A0A387HIS7)
  L-alanine + NAD(+) + H2O = pyruvate + NH4(+) + NADH + H(+) [RHEA:18405]

Pathway: L-alanine degradation via dehydrogenase pathway (amino-acid degradation) in Streptomyces hundungensis.
